ecModel_batch (Yeast-Species-GEMs, ec_Tetrapisispora_blattae_GEM): Biosynthesis of amino acids
Organism: Henningerozyma blattae
189 reactions and 101 genes.

1. 2-methylcitrate synthase (r_0028), EC 2.3.3.1
   H2O + oxaloacetate + propionyl-CoA => 2-methylcitrate + CoA + H+  (mitochondrion)
   Genes: CIT3 [I2H1R7_TETBL]

2. 4-hydroxy-L-threonine synthase (r_0069), EC 4.2.3.1
   4-(phosphonooxy)-L-threonine + H2O => 4-hydroxy-L-threonine + phosphate  (cytoplasm)
   Genes: THR4 [I2H6D6_TETBL]

3. cysteine synthase (r_0312), EC 2.5.1.47, 2.5.1.49
   hydrogen sulfide + O-acetyl-L-serine => acetate + H+ + L-cysteine  (cytoplasm)
   Genes: MET17 [I2H1I5_TETBL]

4. cystathionine gamma-synthase (r_0311), EC 2.5.1.48
   L-cysteine + O-acetyl-L-homoserine => acetate + H+ + L-cystathionine  (cytoplasm)
   Genes: STR2 [YJR130C]

5. cystathionine g-lyase (r_0310), EC 4.4.1.1
   H2O + L-cystathionine => 2-oxobutanoate + ammonium + L-cysteine  (cytoplasm)
   Genes: CYS3 [I2H4H5_TETBL]

6. O-succinylhomoserine lyase (L-cysteine) (r_0815), EC 4.4.1.1
   L-cysteine + O-succinyl-L-homoserine => H+ + L-cystathionine + succinate  (cytoplasm)
   Genes: YLL058W or YML082W [I2H579_TETBL] or CYS3 [I2H4H5_TETBL]

7. O-succinylhomoserine lyase (L-cysteine) (reversible) (r_0815_REV), EC 4.4.1.1
   H+ + L-cystathionine + succinate => L-cysteine + O-succinyl-L-homoserine  (cytoplasm)
   Genes: YLL058W or YML082W [I2H579_TETBL] or CYS3 [I2H4H5_TETBL]

8. homocitrate synthase (r_0543), EC 2.3.3.14
   2-oxoglutarate + acetyl-CoA + H2O => CoA + H+ + homocitrate  (nucleus)
   Genes: LYS21 [I2GW85_TETBL] or LYS20 [YDL182W]

9. isocitrate dehydrogenase (NADP+), peroxisomal (r_0661), EC 1.1.1.42
   isocitrate + NADP(+) => 2-oxoglutarate + CO2 + NADPH  (peroxisome)
   Genes: IDP3 [YNL009W]

10. aspartate transaminase (No1) (r_0218No1)
   2-oxoglutarate [peroxisome] + L-aspartate [peroxisome] + 8.6266e-07 prot_I2H048 [cytoplasm] => L-glutamate [peroxisome] + oxaloacetate [peroxisome]
   Genes: AAT2 [I2H048_TETBL]

11. tyrosine transaminase (No1) (r_1065No1)
   3-(4-hydroxyphenyl)pyruvate [peroxisome] + L-glutamate [peroxisome] + 1.9841e-05 prot_I2H048 [cytoplasm] => 2-oxoglutarate [peroxisome] + L-tyrosine [peroxisome]
   Genes: AAT2 [I2H048_TETBL]

12. L-erythro-4-hydroxyglutamate:2-oxoglutarate aminotransferase (No1) (r_0683No1)
   2-oxoglutarate [peroxisome] + erythro-4-hydroxy-L-glutamic acid [peroxisome] + 8.6266e-07 prot_I2H048 [cytoplasm] => 4-hydroxy-2-oxoglutarate [peroxisome] + L-glutamate [peroxisome]
   Genes: AAT2 [I2H048_TETBL]

13. aspartate transaminase (reversible) (No1) (r_0218_REVNo1)
   L-glutamate [peroxisome] + oxaloacetate [peroxisome] + 4.8393e-07 prot_I2H048 [cytoplasm] => 2-oxoglutarate [peroxisome] + L-aspartate [peroxisome]
   Genes: AAT2 [I2H048_TETBL]

14. citrate synthase, peroxisomal (r_0301), EC 2.3.3.16
   acetyl-CoA + H2O + oxaloacetate => citrate + CoA + H+  (peroxisome)
   Genes: CIT2 [YCR005C]

15. L-allo-threonine aldolase (r_0675), EC 4.1.2.48
   L-allothreonine => acetaldehyde + L-glycine  (cytoplasm)
   Genes: GLY1 [I2H3C9_TETBL]

16. glycine hydroxymethyltransferase (reversible) (r_0502_REV), EC 2.1.2.1
   5,10-methylenetetrahydrofolate + H2O + L-glycine => L-serine + THF  (cytoplasm)
   Genes: SHM2 [YLR058C]

17. glycine hydroxymethyltransferase (r_0502), EC 2.1.2.1
   L-serine + THF => 5,10-methylenetetrahydrofolate + H2O + L-glycine  (cytoplasm)
   Genes: SHM2 [YLR058C]

18. L-serine deaminase (r_0689), EC 4.3.1.17, 4.3.1.19
   L-serine => ammonium + pyruvate  (cytoplasm)
   Genes: CHA1 [I2GVY3_TETBL]

19. pyruvate carboxylase (No1) (r_0958No1)
   ATP + bicarbonate + pyruvate + 4.6296e-06 prot_I2H5Y6 => ADP + H+ + oxaloacetate + phosphate  (cytoplasm)
   Genes: PYC2 [I2H5Y6_TETBL]

20. aspartate transaminase (reversible) (arm) (arm_r_0216_REV)
   L-glutamate + oxaloacetate => pmet_r_0216_REV  (cytoplasm)
   Genes: AAT2 [I2H048_TETBL] or AAT1 [I2H8S6_TETBL]

21. aspartate transaminase (reversible) (No1) (r_0216_REVNo1)
   4.8393e-07 prot_I2H048 + pmet_r_0216_REV => 2-oxoglutarate + L-aspartate  (cytoplasm)
   Genes: AAT2 [I2H048_TETBL]

22. glutamate synthase (NADH2) (r_0472), EC 1.4.1.14
   2-oxoglutarate + H+ + L-glutamine + NADH => 2 L-glutamate + NAD  (cytoplasm)
   Genes: GLT1 [I2GX46_TETBL]

23. 2-aminoadipate transaminase (r_0018), EC 2.6.1.39, 2.6.1.57, 2.6.1.7
   2-oxoadipic acid + L-glutamate => 2-oxoglutarate + L-2-aminoadipate  (cytoplasm)
   Genes: YER152C [I2GZS2_TETBL]

24. isoleucine transaminase (r_0663), EC 2.6.1.42
   2-oxoglutarate + L-isoleucine => (S)-3-methyl-2-oxopentanoate + L-glutamate  (cytoplasm)
   Genes: BAT2 [YJR148W]

25. isoleucine transaminase (reversible) (r_0663_REV), EC 2.6.1.42
   (S)-3-methyl-2-oxopentanoate + L-glutamate => 2-oxoglutarate + L-isoleucine  (cytoplasm)
   Genes: BAT2 [YJR148W]

26. leucine transaminase (r_0699), EC 2.6.1.42
   2-oxoglutarate + L-leucine => 4-methyl-2-oxopentanoate + L-glutamate  (cytoplasm)
   Genes: BAT2 [YJR148W]

27. leucine transaminase (reversible) (r_0699_REV), EC 2.6.1.42
   4-methyl-2-oxopentanoate + L-glutamate => 2-oxoglutarate + L-leucine  (cytoplasm)
   Genes: BAT2 [YJR148W]

28. valine transaminase (r_1087), EC 2.6.1.42
   2-oxoglutarate + L-valine => 3-methyl-2-oxobutanoate + L-glutamate  (cytoplasm)
   Genes: BAT2 [YJR148W]

29. 2-isopropylmalate synthase (r_0024), EC 2.3.3.13
   3-methyl-2-oxobutanoate + acetyl-CoA + H2O => 2-isopropylmalate + CoA + H+  (cytoplasm)
   Genes: LEU4 [I2GXX6_TETBL] or LEU9 [YOR108W]

30. 2-isopropylmalate hydratase (reversible) (No1) (r_0023_REVNo1)
   2-isopropylmalate + 2.9965e-05 prot_I2GX39 => 2-isopropylmaleic acid + H2O  (cytoplasm)
   Genes: LEU1 [I2GX39_TETBL]

31. 2-isopropylmalate hydratase (No1) (r_0023No1)
   2-isopropylmaleic acid + H2O + 2.9965e-05 prot_I2GX39 => 2-isopropylmalate  (cytoplasm)
   Genes: LEU1 [I2GX39_TETBL]

32. 3-isopropylmalate dehydratase (reversible) (No1) (r_0060_REVNo1)
   2-isopropylmaleic acid + H2O + 2.9965e-05 prot_I2GX39 => (2R,3S)-3-isopropylmalate  (cytoplasm)
   Genes: LEU1 [I2GX39_TETBL]

33. 3-isopropylmalate dehydrogenase (r_0061), EC 1.1.1.85
   (2R,3S)-3-isopropylmalate + NAD => (2S)-2-isopropyl-3-oxosuccinate + H+ + NADH  (cytoplasm)
   Genes: LEU2 [I2H0R4_TETBL]

34. 2-oxo-4-methyl-3-carboxypentanoate decarboxylation (r_0029), EC 2.6.1.42
   (2S)-2-isopropyl-3-oxosuccinate + H+ => 4-methyl-2-oxopentanoate + CO2  (cytoplasm)
   Genes: BAT2 [YJR148W]

35. 3-isopropylmalate dehydratase (No1) (r_0060No1)
   (2R,3S)-3-isopropylmalate + 2.9965e-05 prot_I2GX39 => 2-isopropylmaleic acid + H2O  (cytoplasm)
   Genes: LEU1 [I2GX39_TETBL]

36. valine transaminase (reversible) (r_1087_REV), EC 2.6.1.42
   3-methyl-2-oxobutanoate + L-glutamate => 2-oxoglutarate + L-valine  (cytoplasm)
   Genes: BAT2 [YJR148W]

37. 2-aminoadipate transaminase (reversible) (r_0018_REV), EC 2.6.1.39, 2.6.1.57, 2.6.1.7
   2-oxoglutarate + L-2-aminoadipate => 2-oxoadipic acid + L-glutamate  (cytoplasm)
   Genes: YER152C [I2GZS2_TETBL]

38. glutamate 5-kinase (r_0468), EC 2.7.2.11
   ATP + L-glutamate => ADP + L-gamma-glutamyl phosphate  (cytoplasm)
   Genes: PRO1 [I2GVE0_TETBL]

39. glutamate-5-semialdehyde dehydrogenase (r_0473), EC 1.2.1.41
   H+ + L-gamma-glutamyl phosphate + NADPH => L-glutamic 5-semialdehyde + NADP(+) + phosphate  (cytoplasm)
   Genes: PRO2 [I2H4J1_TETBL]

40. isocitrate dehydrogenase (NADP) (r_0659), EC 1.1.1.42
   isocitrate + NADP(+) => 2-oxoglutarate + CO2 + NADPH  (cytoplasm)
   Genes: IDP2 [YLR174W]

41. isocitrate dehydrogenase (NADP) (reversible) (r_0659_REV), EC 1.1.1.42
   2-oxoglutarate + CO2 + NADPH => isocitrate + NADP(+)  (cytoplasm)
   Genes: IDP2 [YLR174W]

42. cis-aconitate(3-) to isocitrate (reversible) (r_2305_REV), EC 4.2.1.3
   isocitrate => cis-aconitate + H2O  (cytoplasm)
   Genes: ACO1 [YLR304C]

43. cis-aconitate(3-) to isocitrate (r_2305), EC 4.2.1.3
   cis-aconitate + H2O => isocitrate  (cytoplasm)
   Genes: ACO1 [YLR304C]

44. citrate to cis-aconitate(3-), cytoplasmic (reversible) (r_0303_REV), EC 4.2.1.3
   cis-aconitate + H2O => citrate  (cytoplasm)
   Genes: ACO1 [YLR304C]

45. citrate to cis-aconitate(3-), cytoplasmic (r_0303), EC 4.2.1.3
   citrate => cis-aconitate + H2O  (cytoplasm)
   Genes: ACO1 [YLR304C]

46. aspartate transaminase (arm) (arm_r_0216)
   2-oxoglutarate + L-aspartate => pmet_r_0216  (cytoplasm)
   Genes: AAT2 [I2H048_TETBL] or AAT1 [I2H8S6_TETBL]

47. aspartate transaminase (No1) (r_0216No1)
   pmet_r_0216 + 8.6266e-07 prot_I2H048 => L-glutamate + oxaloacetate  (cytoplasm)
   Genes: AAT2 [I2H048_TETBL]

48. saccharopine dehydrogenase (NADP, L-glutamate forming) (r_0989), EC 1.5.1.10
   H+ + L-allysine + L-glutamate + NADPH => H2O + L-saccharopine + NADP(+)  (cytoplasm)
   Genes: LYS9 [I2H5B1_TETBL]

49. saccharopine dehydrogenase (NAD, L-lysine forming) (No1) (r_0988No1)
   H2O + L-saccharopine + NAD + 1.4775e-05 prot_I2H0L3 => 2-oxoglutarate + H+ + L-lysine + NADH  (cytoplasm)
   Genes: LYS1 [I2H0L3_TETBL]

50. L-erythro-4-hydroxyglutamate:2-oxoglutarate aminotransferase (No1) (r_0681No1)
   2-oxoglutarate + erythro-4-hydroxy-L-glutamic acid + 8.6266e-07 prot_I2H048 => 4-hydroxy-2-oxoglutarate + L-glutamate  (cytoplasm)
   Genes: AAT2 [I2H048_TETBL]

51. glutamine synthetase (No1) (r_0476No1)
   ammonium + ATP + L-glutamate + 3.9124e-05 prot_I2H8P2 => ADP + H+ + L-glutamine + phosphate  (cytoplasm)
   Genes: GLN1 [I2H8P2_TETBL]

52. anthranilate synthase (r_0203), EC 4.1.3.27
   chorismate + L-glutamine => anthranilate + H+ + L-glutamate + pyruvate  (cytoplasm)
   Genes: TRP2 [I2GWQ4_TETBL] and TRP3 [I2H3A8_TETBL]

53. anthranilate phosphoribosyltransferase (r_0202), EC 2.4.2.18
   anthranilate + PRPP => diphosphate + N-(5-phospho-beta-D-ribosyl)anthranilate  (cytoplasm)
   Genes: TRP4 [I2GWE8_TETBL]

54. phosphoribosylanthranilate isomerase (r_0913), EC 5.3.1.24
   N-(5-phospho-beta-D-ribosyl)anthranilate => 1-(2-carboxyphenylamino)-1-deoxy-D-ribulose 5-phosphate  (cytoplasm)
   Genes: TRP1 [I2GUM0_TETBL]

55. indole-3-glycerol-phosphate synthase (r_0566), EC 4.1.1.48, 4.1.3.27
   1-(2-carboxyphenylamino)-1-deoxy-D-ribulose 5-phosphate + H+ => 1-C-(indol-3-yl)glycerol 3-phosphate + CO2 + H2O  (cytoplasm)
   Genes: TRP3 [I2H3A8_TETBL]

56. tryptophan synthase (indoleglycerol phosphate) (No1) (r_1055No1)
   1-C-(indol-3-yl)glycerol 3-phosphate + L-serine + 0.012456 prot_I2GX34 => glyceraldehyde 3-phosphate + H2O + L-tryptophan  (cytoplasm)
   Genes: TRP5 [I2GX34_TETBL]

57. glyceraldehyde-3-phosphate dehydrogenase (No1) (r_0486No1)
   glyceraldehyde 3-phosphate + NAD + phosphate + 9.5785e-06 prot_I2H827 => 1,3-bisphospho-D-glycerate + H+ + NADH  (cytoplasm)

58. diphosphoglyceromutase (No1) (r_0356No1)
   1,3-bisphospho-D-glycerate + 5.2411e-07 prot_I2H153 => 2,3-bisphospho-D-glyceric acid + H+  (cytoplasm)
   Genes: GPM1 [I2H153_TETBL]

59. diphosphoglyceromutase (reversible) (No1) (r_0356_REVNo1)
   2,3-bisphospho-D-glyceric acid + H+ + 5.2411e-07 prot_I2H153 => 1,3-bisphospho-D-glycerate  (cytoplasm)
   Genes: GPM1 [I2H153_TETBL]

60. phosphoglycerate kinase (No1) (r_0892No1)
   1,3-bisphospho-D-glycerate + ADP + 2.8842e-07 prot_I2H3I0 => 3-phosphonato-D-glycerate(3-) + ATP  (cytoplasm)
   Genes: PGK1 [I2H3I0_TETBL]

61. phosphoglycerate dehydrogenase (No1) (r_0891No1)
   3-phosphonato-D-glycerate(3-) + NAD + 2.3304e-08 prot_I2H5T4 => 3-phospho-hydroxypyruvate + H+ + NADH  (cytoplasm)
   Genes: SER33 [I2H5T4_TETBL]

62. phosphoserine transaminase (No1) (r_0918No1)
   3-phospho-hydroxypyruvate + L-glutamate + 1.225e-05 prot_I2GXA8 => 2-oxoglutarate + 3-phospho-serine  (cytoplasm)
   Genes: SER1 [I2GXA8_TETBL]

63. phosphoserine phosphatase (L-serine) (r_0917), EC 3.1.3.3
   3-phospho-serine + H2O => L-serine + phosphate  (cytoplasm)
   Genes: SER2 [I2GZM1_TETBL]

64. cystathionine beta-synthase (No1) (r_0309No1)
   L-homocysteine + L-serine + 1.292e-05 prot_I2H4B3 => H2O + L-cystathionine  (cytoplasm)
   Genes: CYS4 [I2H4B3_TETBL]

65. phosphoglycerate mutase (arm) (arm_r_0893)
   3-phosphonato-D-glycerate(3-) => pmet_r_0893  (cytoplasm)
   Genes: YOR283W [I2H2L0_TETBL] or GPM1 [I2H153_TETBL]

66. phosphoglycerate mutase (No1) (r_0893No1)
   pmet_r_0893 + 5.2411e-07 prot_I2H2L0 => 2-phospho-D-glyceric acid  (cytoplasm)
   Genes: YOR283W [I2H2L0_TETBL]

67. enolase (r_0366), EC 4.2.1.11
   2-phospho-D-glyceric acid => H2O + phosphoenolpyruvate  (cytoplasm)
   Genes: ERR2 [I2H4A9_TETBL] or ENO1 [YGR254W] or ENO2 [YHR174W] or ERR3 [YMR323W] or ERR1 [YOR393W]

68. enolase (reversible) (r_0366_REV), EC 4.2.1.11
   H2O + phosphoenolpyruvate => 2-phospho-D-glyceric acid  (cytoplasm)
   Genes: ERR2 [I2H4A9_TETBL] or ENO1 [YGR254W] or ENO2 [YHR174W] or ERR3 [YMR323W] or ERR1 [YOR393W]

69. phosphoglycerate mutase (reversible) (arm) (arm_r_0893_REV)
   2-phospho-D-glyceric acid => pmet_r_0893_REV  (cytoplasm)
   Genes: YOR283W [I2H2L0_TETBL] or GPM1 [I2H153_TETBL]

70. phosphoglycerate mutase (reversible) (No1) (r_0893_REVNo1)
   5.2411e-07 prot_I2H2L0 + pmet_r_0893_REV => 3-phosphonato-D-glycerate(3-)  (cytoplasm)
   Genes: YOR283W [I2H2L0_TETBL]

71. phosphoglycerate kinase (reversible) (No1) (r_0892_REVNo1)
   3-phosphonato-D-glycerate(3-) + ATP + 7.8468e-07 prot_I2H3I0 => 1,3-bisphospho-D-glycerate + ADP  (cytoplasm)
   Genes: PGK1 [I2H3I0_TETBL]

72. glyceraldehyde-3-phosphate dehydrogenase (reversible) (No1) (r_0486_REVNo1)
   1,3-bisphospho-D-glycerate + H+ + NADH + 3.7742e-06 prot_I2H827 => glyceraldehyde 3-phosphate + NAD + phosphate  (cytoplasm)

73. transaldolase (No1) (r_1048No1)
   glyceraldehyde 3-phosphate + sedoheptulose 7-phosphate + 1.213e-05 prot_I2GWX7 => D-erythrose 4-phosphate + D-fructose 6-phosphate  (cytoplasm)
   Genes: TAL1 [I2GWX7_TETBL]

74. 3-deoxy-D-arabino-heptulosonate 7-phosphate synthetase (arm) (arm_r_0042)
   D-erythrose 4-phosphate + H2O + phosphoenolpyruvate => pmet_r_0042  (cytoplasm)
   Genes: ARO4 [I2GV31_TETBL] or ARO3 [I2H4K9_TETBL]

75. 3-deoxy-D-arabino-heptulosonate 7-phosphate synthetase (No1) (r_0042No1)
   2.3742e-05 prot_I2GV31 + pmet_r_0042 => 7-phospho-2-dehydro-3-deoxy-D-arabino-heptonic acid + phosphate  (cytoplasm)
   Genes: ARO4 [I2GV31_TETBL]

76. 3-dehydroquinate synthase (No1) (r_0040No1)
   7-phospho-2-dehydro-3-deoxy-D-arabino-heptonic acid + 2.2222e-06 prot_I2H3E8 => 3-dehydroquinate + phosphate  (cytoplasm)
   Genes: ARO1 [I2H3E8_TETBL]

77. 3-dehydroquinate dehydratase (No1) (r_0039No1)
   3-dehydroquinate + 2.2222e-06 prot_I2H3E8 => 3-dehydroshikimate + H2O  (cytoplasm)
   Genes: ARO1 [I2H3E8_TETBL]

78. shikimate dehydrogenase (No1) (r_0996No1)
   3-dehydroshikimate + H+ + NADPH + 2.898e-06 prot_I2H3E8 => NADP(+) + shikimate  (cytoplasm)
   Genes: ARO1 [I2H3E8_TETBL]

79. shikimate kinase (No1) (r_0997No1)
   ATP + shikimate + 0.00018519 prot_I2H3E8 => 3-phosphoshikimic acid + ADP + H+  (cytoplasm)
   Genes: ARO1 [I2H3E8_TETBL]

80. 3-phosphoshikimate 1-carboxyvinyltransferase (No1) (r_0065No1)
   3-phosphoshikimic acid + phosphoenolpyruvate + 8.2672e-06 prot_I2H3E8 => 5-O-(1-carboxyvinyl)-3-phosphoshikimic acid + phosphate  (cytoplasm)
   Genes: ARO1 [I2H3E8_TETBL]

81. chorismate synthase (No1) (r_0279No1)
   5-O-(1-carboxyvinyl)-3-phosphoshikimic acid + 0.00031928 prot_I2GZH6 => chorismate + phosphate  (cytoplasm)
   Genes: ARO2 [I2GZH6_TETBL]

82. chorismate mutase (r_0278), EC 5.4.99.5
   chorismate => prephenate  (cytoplasm)
   Genes: ARO7 [I2GY83_TETBL]

83. prephenate dehydratase (r_0938), EC 4.2.1.51
   H+ + prephenate => CO2 + H2O + keto-phenylpyruvate  (cytoplasm)
   Genes: PHA2 [I2GWS9_TETBL]

84. 3-deoxy-D-arabino-heptulosonate 7-phosphate synthetase (No2) (r_0042No2)
   2.3742e-05 prot_I2H4K9 + pmet_r_0042 => 7-phospho-2-dehydro-3-deoxy-D-arabino-heptonic acid + phosphate  (cytoplasm)
   Genes: ARO3 [I2H4K9_TETBL]

85. transketolase 2 (No1) (r_1050No1)
   D-erythrose 4-phosphate + D-xylulose 5-phosphate + 2.851e-06 prot_I2H7T3 => D-fructose 6-phosphate + glyceraldehyde 3-phosphate  (cytoplasm)
   Genes: TKL2 [I2H7T3_TETBL]

86. phosphofructokinase (No1) (r_0886No1)
   ATP + D-fructose 6-phosphate + 7.7809e-07 prot_I2GZ51 => ADP + D-fructose 1,6-bisphosphate + H+  (cytoplasm)
   Genes: PFK1 [I2GZ51_TETBL]

87. fructose-bisphosphate aldolase (No1) (r_0450No1)
   D-fructose 1,6-bisphosphate + 4.3066e-06 prot_I2H850 => dihydroxyacetone phosphate + glyceraldehyde 3-phosphate  (cytoplasm)
   Genes: FBA1 [I2H850_TETBL]

88. triose-phosphate isomerase (No1) (r_1054No1)
   dihydroxyacetone phosphate + 5.5556e-07 prot_I2H910 => glyceraldehyde 3-phosphate  (cytoplasm)
   Genes: TPI1 [I2H910_TETBL]

89. fructose-bisphosphate aldolase (reversible) (No1) (r_0450_REVNo1)
   dihydroxyacetone phosphate + glyceraldehyde 3-phosphate + 0.13889 prot_I2H850 => D-fructose 1,6-bisphosphate  (cytoplasm)
   Genes: FBA1 [I2H850_TETBL]

90. transketolase 1 (reversible) (No1) (r_1049_REVNo1)
   glyceraldehyde 3-phosphate + sedoheptulose 7-phosphate + 2.851e-06 prot_I2H7T3 => D-xylulose 5-phosphate + ribose-5-phosphate  (cytoplasm)
   Genes: TKL2 [I2H7T3_TETBL]

91. transketolase 1 (No1) (r_1049No1)
   D-xylulose 5-phosphate + ribose-5-phosphate + 2.851e-06 prot_I2H7T3 => glyceraldehyde 3-phosphate + sedoheptulose 7-phosphate  (cytoplasm)
   Genes: TKL2 [I2H7T3_TETBL]

92. transketolase 2 (reversible) (No1) (r_1050_REVNo1)
   D-fructose 6-phosphate + glyceraldehyde 3-phosphate + 2.851e-06 prot_I2H7T3 => D-erythrose 4-phosphate + D-xylulose 5-phosphate  (cytoplasm)
   Genes: TKL2 [I2H7T3_TETBL]

93. sedoheptulose 1,7-bisphosphate D-glyceraldehyde-3-phosphate-lyase (reversible) (No1) (r_0990_REVNo1)
   D-erythrose 4-phosphate + dihydroxyacetone phosphate + 0.13889 prot_I2H850 => sedoheptulose 1,7-bisphosphate  (cytoplasm)
   Genes: FBA1 [I2H850_TETBL]

94. sedoheptulose bisphosphatase (r_2126), EC 3.1.3.37
   sedoheptulose 1,7-bisphosphate => phosphate + sedoheptulose 7-phosphate  (cytoplasm)
   Genes: SHB17 [I2GZD7_TETBL]

95. phosphofructokinase (s7p) (No1) (r_0887No1)
   ATP + sedoheptulose 7-phosphate + 7.7809e-07 prot_I2GZ51 => ADP + H+ + sedoheptulose 1,7-bisphosphate  (cytoplasm)
   Genes: PFK1 [I2GZ51_TETBL]

96. sedoheptulose 1,7-bisphosphate D-glyceraldehyde-3-phosphate-lyase (No1) (r_0990No1)
   sedoheptulose 1,7-bisphosphate + 0.092593 prot_I2H850 => D-erythrose 4-phosphate + dihydroxyacetone phosphate  (cytoplasm)
   Genes: FBA1 [I2H850_TETBL]

97. transaldolase (reversible) (No1) (r_1048_REVNo1)
   D-erythrose 4-phosphate + D-fructose 6-phosphate + 1.213e-05 prot_I2GWX7 => glyceraldehyde 3-phosphate + sedoheptulose 7-phosphate  (cytoplasm)
   Genes: TAL1 [I2GWX7_TETBL]

98. triose-phosphate isomerase (reversible) (No1) (r_1054_REVNo1)
   glyceraldehyde 3-phosphate + 1.6633e-08 prot_I2H910 => dihydroxyacetone phosphate  (cytoplasm)
   Genes: TPI1 [I2H910_TETBL]

99. D-fructose 1-phosphate D-glyceraldehyde-3-phosphate-lyase (reversible) (No1) (r_0322_REVNo1)
   D-glyceraldehyde + dihydroxyacetone phosphate + 0.13889 prot_I2H850 => D-fructose 1-phosphate  (cytoplasm)
   Genes: FBA1 [I2H850_TETBL]

100. D-fructose 1-phosphate D-glyceraldehyde-3-phosphate-lyase (No1) (r_0322No1)
   D-fructose 1-phosphate + 4.5687e-05 prot_I2H850 => D-glyceraldehyde + dihydroxyacetone phosphate  (cytoplasm)
   Genes: FBA1 [I2H850_TETBL]

101. ribulose 5-phosphate 3-epimerase (reversible) (No1) (r_0984_REVNo1)
   D-xylulose 5-phosphate + 2.1368e-07 prot_I2GZP2 => D-ribulose 5-phosphate  (cytoplasm)
   Genes: RPE1 [I2GZP2_TETBL]

102. ribose-5-phosphate isomerase (r_0982), EC 5.3.1.6
   D-ribulose 5-phosphate => ribose-5-phosphate  (cytoplasm)
   Genes: RKI1 [I2GXY8_TETBL]

103. phosphoribosylpyrophosphate synthetase (r_0916), EC 2.7.6.1
   ATP + ribose-5-phosphate => AMP + H+ + PRPP  (cytoplasm)
   Genes: (PRS1 [I2H9B4_TETBL] and PRS2 [YER099C]) or (PRS1 [I2H9B4_TETBL] and PRS3 [I2H8V7_TETBL]) or (PRS1 [I2H9B4_TETBL] and PRS4 [I2H2G6_TETBL]) or (PRS2 [YER099C] and PRS5 [I2H5H5_TETBL]) or (PRS4 [I2H2G6_TETBL] and PRS5 [I2H5H5_TETBL])

104. ribose-5-phosphate isomerase (reversible) (r_0982_REV), EC 5.3.1.6
   ribose-5-phosphate => D-ribulose 5-phosphate  (cytoplasm)
   Genes: RKI1 [I2GXY8_TETBL]

105. ribulose 5-phosphate 3-epimerase (No1) (r_0984No1)
   D-ribulose 5-phosphate + 2.1368e-07 prot_I2GZP2 => D-xylulose 5-phosphate  (cytoplasm)
   Genes: RPE1 [I2GZP2_TETBL]

106. phosphoglycerate mutase (reversible) (No2) (r_0893_REVNo2)
   5.2411e-07 prot_I2H153 + pmet_r_0893_REV => 3-phosphonato-D-glycerate(3-)  (cytoplasm)
   Genes: GPM1 [I2H153_TETBL]

107. pyruvate kinase (No1) (r_0962No1)
   ADP + H+ + phosphoenolpyruvate + 1.1973e-06 prot_I2GVU3 => ATP + pyruvate  (cytoplasm)
   Genes: PYK2 [I2GVU3_TETBL]

108. phosphoglycerate mutase (No2) (r_0893No2)
   5.2411e-07 prot_I2H153 + pmet_r_0893 => 2-phospho-D-glyceric acid  (cytoplasm)
   Genes: GPM1 [I2H153_TETBL]

109. aspartate transaminase (No2) (r_0216No2)
   pmet_r_0216 + 8.6266e-07 prot_I2H8S6 => L-glutamate + oxaloacetate  (cytoplasm)
   Genes: AAT1 [I2H8S6_TETBL]

110. L-aminoadipate-semialdehyde dehydrogenase (NADPH) (r_0678), EC 1.2.1.31, 1.2.1.95, 2.7.8.7
   ATP + H+ + L-2-aminoadipate + NADPH => AMP + diphosphate + L-allysine + NADP(+)  (cytoplasm)
   Genes: LYS2 [I2H7T5_TETBL] and LYS5 [I2GZH8_TETBL]

111. argininosuccinate synthase (r_0208), EC 6.3.4.5
   ATP + L-aspartate + L-citrulline => (N(omega)-L-arginino)succinic acid + AMP + diphosphate + H+  (cytoplasm)
   Genes: ARG1 [I2H1W7_TETBL]

112. argininosuccinate lyase (r_0207), EC 4.3.2.1
   (N(omega)-L-arginino)succinic acid => fumarate + L-arginine  (cytoplasm)
   Genes: ARG4 [YHR018C]

113. argininosuccinate lyase (reversible) (r_0207_REV), EC 4.3.2.1
   fumarate + L-arginine => (N(omega)-L-arginino)succinic acid  (cytoplasm)
   Genes: ARG4 [YHR018C]

114. argininosuccinate synthase (reversible) (r_0208_REV), EC 6.3.4.5
   (N(omega)-L-arginino)succinic acid + AMP + diphosphate + H+ => ATP + L-aspartate + L-citrulline  (cytoplasm)
   Genes: ARG1 [I2H1W7_TETBL]

115. aspartate kinase (No1) (r_0215No1)
   ATP + L-aspartate + 1.2237e-06 prot_I2H3G3 => 4-phospho-L-aspartate + ADP  (cytoplasm)
   Genes: HOM3 [I2H3G3_TETBL]

116. aspartate-semialdehyde dehydrogenase (r_0219), EC 1.2.1.11
   4-phospho-L-aspartate + H+ + NADPH => L-aspartate 4-semialdehyde + NADP(+) + phosphate  (cytoplasm)
   Genes: HOM2 [I2H7Q6_TETBL]

117. homoserine dehydrogenase (NADH) (No1) (r_0546No1)
   H+ + L-aspartate 4-semialdehyde + NADH + 1.2302e-05 prot_I2H587 => L-homoserine + NAD  (cytoplasm)
   Genes: HOM6 [I2H587_TETBL]

118. homoserine kinase (r_0548), EC 2.7.1.39
   ATP + L-homoserine => ADP + H+ + O-phospho-L-homoserine  (cytoplasm)
   Genes: THR1 [I2GXH1_TETBL]

119. threonine synthase (r_1041), EC 4.2.3.1
   H2O + O-phospho-L-homoserine => L-threonine + phosphate  (cytoplasm)
   Genes: THR4 [I2H6D6_TETBL]

120. L-threonine deaminase (r_0692), EC 4.3.1.17, 4.3.1.19
   L-threonine => 2-oxobutanoate + ammonium  (cytoplasm)
   Genes: CHA1 [I2GVY3_TETBL]

121. threonine aldolase (r_1040), EC 4.1.2.48
   L-threonine => acetaldehyde + L-glycine  (cytoplasm)
   Genes: GLY1 [I2H3C9_TETBL]

122. homoserine dehydrogenase (NADP) (No1) (r_0547No1)
   H+ + L-aspartate 4-semialdehyde + NADPH + 1.2302e-05 prot_I2H587 => L-homoserine + NADP(+)  (cytoplasm)
   Genes: HOM6 [I2H587_TETBL]

123. arginase (No1) (r_0206No1)
   H2O + L-arginine + 5.1728e-07 prot_I2GYR4 => ornithine + urea  (cytoplasm)
   Genes: CAR1 [I2GYR4_TETBL]

124. ornithine carbamoyltransferase (r_0816), EC 2.1.3.3
   carbamoyl phosphate + ornithine => H+ + L-citrulline + phosphate  (cytoplasm)
   Genes: ARG3 [I2H3T2_TETBL]

125. aspartate transaminase (reversible) (No2) (r_0216_REVNo2)
   4.8393e-07 prot_I2H8S6 + pmet_r_0216_REV => 2-oxoglutarate + L-aspartate  (cytoplasm)
   Genes: AAT1 [I2H8S6_TETBL]

126. O-acetylhomoserine (thiol)-lyase (r_0812), EC 2.5.1.47, 2.5.1.49
   methanethiol + O-acetyl-L-homoserine => acetate + H+ + L-methionine  (cytoplasm)
   Genes: MET17 [I2H1I5_TETBL]

127. methionine adenosyltransferase (No1) (r_0726No1)
   ATP + H2O + L-methionine + 7.21501e-10 prot_I2GXN7 => diphosphate + phosphate + S-adenosyl-L-methionine  (cytoplasm)
   Genes: SAM2 [I2GXN7_TETBL]

128. O-acetylhomoserine (thiol)-lyase (r_0813), EC 2.5.1.47, 2.5.1.49
   hydrogen sulfide + O-acetyl-L-homoserine => acetate + H+ + L-homocysteine  (cytoplasm)
   Genes: MET17 [I2H1I5_TETBL]

129. 5-methyltetrahydropteroyltriglutamate-homocysteine S-methyltransferase (r_0085), EC 2.1.1.14
   5-methyltetrahydropteroyltri-L-glutamic acid + L-homocysteine => L-methionine + tetrahydropteroyltri-L-glutamic acid  (cytoplasm)
   Genes: MET6 [I2H8K9_TETBL]

130. methionine synthase (r_0727), EC 2.1.1.14
   5-methyltetrahydrofolate + L-homocysteine => H+ + L-methionine + THF  (cytoplasm)
   Genes: MET6 [I2H8K9_TETBL]

131. 1-(5-phosphoribosyl)-5-[(5-phosphoribosylamino)methylideneamino)imidazole-4-carboxamide isomerase (No1) (r_0007No1)
   1-(5-phospho-D-ribosyl)-5-[(5-phospho-D-ribosylamino)methylideneamino]imidazole-4-carboxamide + 8.6806e-06 prot_I2H9U7 => 5-[(5-phospho-1-deoxy-D-ribulos-1-ylamino)methylideneamino]-1-(5-phospho-D-ribosyl)imidazole-4-carboxamide  (cytoplasm)
   Genes: HIS6 [I2H9U7_TETBL]

132. 2-deoxy-D-arabino-heptulosonate 7-phosphate synthetase (arm) (arm_r_0020)
   D-erythrose 4-phosphate + H2O + phosphoenolpyruvate => pmet_r_0020  (mitochondrion)
   Genes: ARO3 [I2H4K9_TETBL] or ARO4 [I2GV31_TETBL]

133. 2-deoxy-D-arabino-heptulosonate 7-phosphate synthetase (No1) (r_0020No1)
   pmet_r_0020 [mitochondrion] + 2.3742e-05 prot_I2H4K9 [cytoplasm] => 7-phospho-2-dehydro-3-deoxy-D-arabino-heptonic acid [mitochondrion] + phosphate [mitochondrion]
   Genes: ARO3 [I2H4K9_TETBL]

134. 2-deoxy-D-arabino-heptulosonate 7-phosphate synthetase (No2) (r_0020No2)
   pmet_r_0020 [mitochondrion] + 2.3742e-05 prot_I2GV31 [cytoplasm] => 7-phospho-2-dehydro-3-deoxy-D-arabino-heptonic acid [mitochondrion] + phosphate [mitochondrion]
   Genes: ARO4 [I2GV31_TETBL]

135. 2-oxo-4-methyl-3-carboxypentanoate decarboxylation (No1) (r_0030No1)
   (2S)-2-isopropyl-3-oxosuccinate [mitochondrion] + H+ [mitochondrion] + 2.2474e-07 prot_I2H598 [cytoplasm] => 4-methyl-2-oxopentanoate [mitochondrion] + CO2 [mitochondrion]
   Genes: BAT1 [I2H598_TETBL]

136. leucine transaminase (reversible) (No1) (r_0700_REVNo1)
   4-methyl-2-oxopentanoate [mitochondrion] + L-glutamate [mitochondrion] + 2.584e-07 prot_I2H598 [cytoplasm] => 2-oxoglutarate [mitochondrion] + L-leucine [mitochondrion]
   Genes: BAT1 [I2H598_TETBL]

137. L-alanine transaminase (r_0674), EC 2.6.1.2
   2-oxoglutarate + L-alanine => L-glutamate + pyruvate  (mitochondrion)
   Genes: ALT1 [I2H643_TETBL]

138. acteylornithine transaminase (r_0118), EC 2.6.1.11
   2-acetamido-5-oxopentanoate + L-glutamate => 2-oxoglutarate + N(2)-acetyl-L-ornithine  (mitochondrion)
   Genes: ARG8 [I2H7G1_TETBL]

139. homocitrate synthase (r_1838), EC 2.3.3.14
   2-oxoglutarate + acetyl-CoA + H2O => CoA + H+ + homocitrate  (mitochondrion)
   Genes: LYS21 [I2GW85_TETBL] or LYS20 [YDL182W]

140. 2-methylcitrate dehydratase (r_0027), EC 4.2.1.36
   homocitrate => but-1-ene-1,2,4-tricarboxylic acid + H2O  (mitochondrion)
   Genes: LYS4 [I2GUZ4_TETBL]

141. 2-methylcitrate dehydratase (reversible) (r_0027_REV), EC 4.2.1.36
   but-1-ene-1,2,4-tricarboxylic acid + H2O => homocitrate  (mitochondrion)
   Genes: LYS4 [I2GUZ4_TETBL]

142. homoacontinate hydratase (arm) (arm_r_0542)
   but-1-ene-1,2,4-tricarboxylic acid + H2O => pmet_r_0542  (mitochondrion)
   Genes: ACO2 [I2H0B0_TETBL] or LYS4 [I2GUZ4_TETBL]

143. homoacontinate hydratase (No1) (r_0542No1)
   pmet_r_0542 [mitochondrion] + 0.00037037 prot_I2H0B0 [cytoplasm] => homoisocitrate [mitochondrion]
   Genes: ACO2 [I2H0B0_TETBL]

144. homoisocitrate dehydrogenase (r_0545), EC 1.1.1.87
   homoisocitrate + NAD => 2-oxoadipic acid + CO2 + H+ + NADH  (mitochondrion)
   Genes: LYS12 [I2GZ68_TETBL]

145. homoacontinate hydratase (reversible) (arm) (arm_r_0542_REV)
   homoisocitrate => pmet_r_0542_REV  (mitochondrion)
   Genes: ACO2 [I2H0B0_TETBL] or LYS4 [I2GUZ4_TETBL]

146. homoacontinate hydratase (reversible) (No1) (r_0542_REVNo1)
   1.382e-10 prot_I2H0B0 [cytoplasm] + pmet_r_0542_REV [mitochondrion] => but-1-ene-1,2,4-tricarboxylic acid [mitochondrion] + H2O [mitochondrion]
   Genes: ACO2 [I2H0B0_TETBL]

147. homoacontinate hydratase (reversible) (No2) (r_0542_REVNo2)
   1.382e-10 prot_I2GUZ4 [cytoplasm] + pmet_r_0542_REV [mitochondrion] => but-1-ene-1,2,4-tricarboxylic acid [mitochondrion] + H2O [mitochondrion]
   Genes: LYS4 [I2GUZ4_TETBL]

148. homoacontinate hydratase (No2) (r_0542No2)
   pmet_r_0542 [mitochondrion] + 0.00037037 prot_I2GUZ4 [cytoplasm] => homoisocitrate [mitochondrion]
   Genes: LYS4 [I2GUZ4_TETBL]

149. isoleucine transaminase (No1) (r_0664No1)
   2-oxoglutarate [mitochondrion] + L-isoleucine [mitochondrion] + 2.584e-07 prot_I2H598 [cytoplasm] => (S)-3-methyl-2-oxopentanoate [mitochondrion] + L-glutamate [mitochondrion]
   Genes: BAT1 [I2H598_TETBL]

150. isoleucine transaminase (reversible) (No1) (r_0664_REVNo1)
   (S)-3-methyl-2-oxopentanoate [mitochondrion] + L-glutamate [mitochondrion] + 2.584e-07 prot_I2H598 [cytoplasm] => 2-oxoglutarate [mitochondrion] + L-isoleucine [mitochondrion]
   Genes: BAT1 [I2H598_TETBL]

151. L-erythro-4-hydroxyglutamate:2-oxoglutarate aminotransferase (No1) (r_0682No1)
   2-oxoglutarate [mitochondrion] + erythro-4-hydroxy-L-glutamic acid [mitochondrion] + 8.6266e-07 prot_I2H8S6 [cytoplasm] => 4-hydroxy-2-oxoglutarate [mitochondrion] + L-glutamate [mitochondrion]
   Genes: AAT1 [I2H8S6_TETBL]

152. L-alanine transaminase (reversible) (r_0674_REV), EC 2.6.1.2
   L-glutamate + pyruvate => 2-oxoglutarate + L-alanine  (mitochondrion)
   Genes: ALT1 [I2H643_TETBL]

153. leucine transaminase (No1) (r_0700No1)
   2-oxoglutarate [mitochondrion] + L-leucine [mitochondrion] + 3.0933e-07 prot_I2H598 [cytoplasm] => 4-methyl-2-oxopentanoate [mitochondrion] + L-glutamate [mitochondrion]
   Genes: BAT1 [I2H598_TETBL]

154. aspartate transaminase (No1) (r_0217No1)
   L-glutamate [mitochondrion] + oxaloacetate [mitochondrion] + 4.8393e-07 prot_I2H8S6 [cytoplasm] => 2-oxoglutarate [mitochondrion] + L-aspartate [mitochondrion]
   Genes: AAT1 [I2H8S6_TETBL]

155. valine transaminase, mitochondiral (No1) (r_1088No1)
   2-oxoglutarate [mitochondrion] + L-valine [mitochondrion] + 2.2474e-07 prot_I2H598 [cytoplasm] => 3-methyl-2-oxobutanoate [mitochondrion] + L-glutamate [mitochondrion]
   Genes: BAT1 [I2H598_TETBL]

156. 2-isopropylmalate synthase (r_0025), EC 2.3.3.13
   3-methyl-2-oxobutanoate + acetyl-CoA + H2O => 2-isopropylmalate + CoA + H+  (mitochondrion)
   Genes: LEU4 [I2GXX6_TETBL]

157. valine transaminase, mitochondiral (reversible) (No1) (r_1088_REVNo1)
   3-methyl-2-oxobutanoate [mitochondrion] + L-glutamate [mitochondrion] + 2.584e-07 prot_I2H598 [cytoplasm] => 2-oxoglutarate [mitochondrion] + L-valine [mitochondrion]
   Genes: BAT1 [I2H598_TETBL]

158. N-acteylglutamate synthase (arm) (arm_r_0761)
   acetyl-CoA + L-glutamate => pmet_r_0761  (mitochondrion)
   Genes: ARG2 [I2H126_TETBL] or ARG7 [I2H0J2_TETBL]

159. N-acteylglutamate synthase (No1) (r_0761No1)
   pmet_r_0761 [mitochondrion] + 1.1273e-06 prot_I2H126 [cytoplasm] => CoA [mitochondrion] + H+ [mitochondrion] + N-acetyl-L-glutamate [mitochondrion]
   Genes: ARG2 [I2H126_TETBL]

160. acetylglutamate kinase (r_0115), EC 1.2.1.38, 2.7.2.8
   ATP + N-acetyl-L-glutamate => ADP + N-acetyl-L-gamma-glutamyl phosphate  (mitochondrion)
   Genes: ARG5,6 [I2H1L3_TETBL]

161. N-acetyl-g-glutamyl-phosphate reductase (r_0759), EC 1.2.1.38, 2.7.2.8
   H+ + N-acetyl-L-gamma-glutamyl phosphate + NADPH => 2-acetamido-5-oxopentanoate + NADP(+) + phosphate  (mitochondrion)
   Genes: ARG5,6 [I2H1L3_TETBL]

162. isocitrate dehydrogenase (No1) (r_2131No1)
   isocitrate [mitochondrion] + NADP(+) [mitochondrion] + 4.7646e-06 prot_I2H0P2 [cytoplasm] => 2-oxoglutarate [mitochondrion] + CO2 [mitochondrion] + NADPH [mitochondrion]
   Genes: IDP1 [I2H0P2_TETBL]

163. N-acteylglutamate synthase (reversible) (arm) (arm_r_0761_REV)
   CoA + H+ + N-acetyl-L-glutamate => pmet_r_0761_REV  (mitochondrion)
   Genes: ARG2 [I2H126_TETBL] or ARG7 [I2H0J2_TETBL]

164. N-acteylglutamate synthase (reversible) (No1) (r_0761_REVNo1)
   1.1273e-06 prot_I2H126 [cytoplasm] + pmet_r_0761_REV [mitochondrion] => acetyl-CoA [mitochondrion] + L-glutamate [mitochondrion]
   Genes: ARG2 [I2H126_TETBL]

165. citrate synthase (r_0300), EC 2.3.3.1
   acetyl-CoA + H2O + oxaloacetate => citrate + CoA + H+  (mitochondrion)
   Genes: CIT1 [I2H3H6_TETBL] or CIT3 [I2H1R7_TETBL]

166. citrate to cis-aconitate(3-) (r_0302), EC 4.2.1.3
   citrate => cis-aconitate + H2O  (mitochondrion)
   Genes: ACO1 [YLR304C]

167. cis-aconitate(3-) to isocitrate (r_0280), EC 4.2.1.3
   cis-aconitate + H2O => isocitrate  (mitochondrion)
   Genes: ACO1 [YLR304C]

168. isocitrate dehydrogenase (NAD+) (r_0658), EC 1.1.1.41
   isocitrate + NAD => 2-oxoglutarate + CO2 + NADH  (mitochondrion)
   Genes: IDH1 [I2GZG0_TETBL] and IDH2 [I2GY64_TETBL]

169. cis-aconitate(3-) to isocitrate (reversible) (r_0280_REV), EC 4.2.1.3
   isocitrate => cis-aconitate + H2O  (mitochondrion)
   Genes: ACO1 [YLR304C]

170. citrate to cis-aconitate(3-) (reversible) (r_0302_REV), EC 4.2.1.3
   cis-aconitate + H2O => citrate  (mitochondrion)
   Genes: ACO1 [YLR304C]

171. ornithine transacetylase (No1) (r_0818No1)
   L-glutamate [mitochondrion] + N(2)-acetyl-L-ornithine [mitochondrion] + 1.1273e-06 prot_I2H0J2 [cytoplasm] => N-acetyl-L-glutamate [mitochondrion] + ornithine [mitochondrion]
   Genes: ARG7 [I2H0J2_TETBL]

172. N-acteylglutamate synthase (reversible) (No2) (r_0761_REVNo2)
   1.1273e-06 prot_I2H0J2 [cytoplasm] + pmet_r_0761_REV [mitochondrion] => acetyl-CoA [mitochondrion] + L-glutamate [mitochondrion]
   Genes: ARG7 [I2H0J2_TETBL]

173. N-acteylglutamate synthase (No2) (r_0761No2)
   pmet_r_0761 [mitochondrion] + 1.1273e-06 prot_I2H0J2 [cytoplasm] => CoA [mitochondrion] + H+ [mitochondrion] + N-acetyl-L-glutamate [mitochondrion]
   Genes: ARG7 [I2H0J2_TETBL]

174. 2-aceto-2-hydroxybutanoate synthase (arm) (arm_r_0016)
   2-oxobutanoate + H+ + pyruvate => pmet_r_0016  (mitochondrion)
   Genes: (ILV6 [I2H3M6_TETBL] and ILV2 [I2H8U8_TETBL]) or ILV2 [I2H8U8_TETBL]

175. 2-aceto-2-hydroxybutanoate synthase (No1) (r_0016No1)
   pmet_r_0016 [mitochondrion] + 1.7253e-05 prot_I2H3M6 [cytoplasm] + 1.7253e-05 prot_I2H8U8 [cytoplasm] => (S)-2-acetyl-2-hydroxybutanoate [mitochondrion] + CO2 [mitochondrion]
   Genes: ILV6 [I2H3M6_TETBL] and ILV2 [I2H8U8_TETBL]

176. ketol-acid reductoisomerase (2-aceto-2-hydroxybutanoate) (No1) (r_0669No1)
   (S)-2-acetyl-2-hydroxybutanoate [mitochondrion] + H+ [mitochondrion] + NADPH [mitochondrion] + 0.00039683 prot_I2GWX5 [cytoplasm] => (2R,3R)-2,3-dihydroxy-3-methylpentanoate [mitochondrion] + NADP(+) [mitochondrion]
   Genes: ILV5 [I2GWX5_TETBL]

177. dihydroxy-acid dehydratase (2,3-dihydroxy-3-methylpentanoate) (r_0353), EC 4.2.1.9
   (2R,3R)-2,3-dihydroxy-3-methylpentanoate => (S)-3-methyl-2-oxopentanoate + H2O  (mitochondrion)
   Genes: ILV3 [I2H820_TETBL]

178. 2-aceto-2-hydroxybutanoate synthase (No2) (r_0016No2)
   pmet_r_0016 [mitochondrion] + 1.7253e-05 prot_I2H8U8 [cytoplasm] => (S)-2-acetyl-2-hydroxybutanoate [mitochondrion] + CO2 [mitochondrion]
   Genes: ILV2 [I2H8U8_TETBL]

179. acetolactate synthase (arm) (arm_r_0097)
   H+ + 2 pyruvate => pmet_r_0097  (mitochondrion)
   Genes: (ILV6 [I2H3M6_TETBL] and ILV2 [I2H8U8_TETBL]) or ILV2 [I2H8U8_TETBL]

180. acetolactate synthase (No1) (r_0097No1)
   3.4507e-05 prot_I2H3M6 [cytoplasm] + 3.4507e-05 prot_I2H8U8 [cytoplasm] + pmet_r_0097 [mitochondrion] => 2-acetyllactic acid [mitochondrion] + CO2 [mitochondrion]
   Genes: ILV6 [I2H3M6_TETBL] and ILV2 [I2H8U8_TETBL]

181. acetohydroxy acid isomeroreductase (No1) (r_0096No1)
   2-acetyllactic acid [mitochondrion] + H+ [mitochondrion] + NADPH [mitochondrion] + 0.00039683 prot_I2GWX5 [cytoplasm] => (R)-2,3-dihydroxy-3-methylbutanoate [mitochondrion] + NADP(+) [mitochondrion]
   Genes: ILV5 [I2GWX5_TETBL]

182. dihydroxy-acid dehydratase (2,3-dihydroxy-3-methylbutanoate) (r_0352), EC 4.2.1.9
   (R)-2,3-dihydroxy-3-methylbutanoate => 3-methyl-2-oxobutanoate + H2O  (mitochondrion)
   Genes: ILV3 [I2H820_TETBL]

183. acetolactate synthase (No2) (r_0097No2)
   3.4507e-05 prot_I2H8U8 [cytoplasm] + pmet_r_0097 [mitochondrion] => 2-acetyllactic acid [mitochondrion] + CO2 [mitochondrion]
   Genes: ILV2 [I2H8U8_TETBL]

184. L-hydroxyproline reductase (NADP) (No1) (r_0687No1)
   1-pyrroline-3-hydroxy-5-carboxylic acid + 2 H+ + NADPH + 4.0026e-07 prot_I2H626 => L-proline + NADP(+)  (cytoplasm)
   Genes: PRO3 [I2H626_TETBL]

185. L-threonine deaminase (No1) (r_0693No1)
   L-threonine [mitochondrion] + 9.6787e-07 prot_I2H1Q1 [cytoplasm] => 2-oxobutanoate [mitochondrion] + ammonium [mitochondrion]
   Genes: ILV1 [I2H1Q1_TETBL]

186. pyrroline-5-carboxylate reductase (No1) (r_0957No1)
   1-pyrroline-5-carboxylate + 2 H+ + NADPH + 4.0026e-07 prot_I2H626 => L-proline + NADP(+)  (cytoplasm)
   Genes: PRO3 [I2H626_TETBL]

187. raffinose invertase (No1) (r_4042No1)
   raffinose [extracellular] + 8.6806e-06 prot_I2H9U7 [cytoplasm] => D-fructose [extracellular] + melibiose [extracellular]
   Genes: HIS6 [I2H9U7_TETBL]

188. glycine hydroxymethyltransferase (No1) (r_0503No1)
   L-serine [mitochondrion] + THF [mitochondrion] + 1.8519e-05 prot_I2H674 [cytoplasm] => 5,10-methylenetetrahydrofolate [mitochondrion] + H2O [mitochondrion] + L-glycine [mitochondrion]
   Genes: SHM1 [I2H674_TETBL]

189. glycine hydroxymethyltransferase (reversible) (No1) (r_0503_REVNo1)
   5,10-methylenetetrahydrofolate [mitochondrion] + H2O [mitochondrion] + L-glycine [mitochondrion] + 1.7581e-05 prot_I2H674 [cytoplasm] => L-serine [mitochondrion] + THF [mitochondrion]
   Genes: SHM1 [I2H674_TETBL]